Oxidative Phosphorylation in Herbiconiux ginsengi CGMCC 4 3491
Subsystem of EMBL GEMs Herbiconiux ginsengi CGMCC 4 3491, a genome-scale metabolic model of Herbiconiux ginsengi CGMCC 4 3491. It holds 16 reactions and 19 genes.
The model file names no subsystems; reactions are grouped by the subsystem or pathway that their identifiers have in BiGG, VMH, KEGG or MetaCyc, so a group may be only a fragment of its pathway.

reaction | equation | compartment | EC | gene rule | PMID
Glucose dehydrogenase (ubiquinone-8 as acceptor) (periplasm) | Ubiquinone-8 [cytosol] + D-Glucose [periplasm] + H2O [periplasm] => Ubiquinol-8 [cytosol] + D-Gluconate [periplasm] + H+ [periplasm] | several | - | WP_092551765.1 | -
L-Lactate dehydrogenase (ubiquinone) | L-Lactate + Ubiquinone-8 => Pyruvate + Ubiquinol-8 | cytosol | 1.1.2.3 | WP_092550092.1 | -
Pyruvate oxidase | H2O + Pyruvate + Ubiquinone-8 => Acetate + CO2 + Ubiquinol-8 | cytosol | - | WP_092556449.1 | -
L-Lactate dehydrogenase (menaquinone) | L-Lactate + Menaquinone 8 => Menaquinol 8 + Pyruvate | cytosol | 1.1.2.3 | WP_092550092.1 | -
NADH dehydrogenase (menaquinone-8 & 0 protons) | H+ + Menaquinone 8 + NADH => Menaquinol 8 + NAD+ | cytosol | - | WP_092549998.1 or WP_092555973.1 | -
NADH dehydrogenase (ubiquinone-8 ) | H+ + NADH + Ubiquinone-8 => NAD+ + Ubiquinol-8 | cytosol | - | WP_092551130.1 or WP_092555973.1 | -
NADH dehydrogenase (demethylmenaquinone-8 & 0 protons) | 2-Demethylmenaquinone 8 + H+ + NADH => 2-Demethylmenaquinol 8 + NAD+ | cytosol | - | WP_092555973.1 | -
NADPH Quinone Reductase (Ubiquinone-8) | H+ + NADPH + Ubiquinone-8 => NADP+ + Ubiquinol-8 | cytosol | - | WP_092554695.1 or WP_092557573.1 | -
NADPH Quinone Reductase (Menaquinone-8) | H+ + Menaquinone 8 + NADPH => Menaquinol 8 + NADP+ | cytosol | - | WP_092549998.1 | -
NAD transhydrogenase | NAD+ + NADPH => NADH + NADP+ | cytosol | 1.6.1.3 | WP_092557494.1 and WP_092557496.1 and WP_092557498.1 | -
Nitrate reductase (Ubiquinol-8) | 2 H+ [cytosol] + Nitrate [cytosol] + Ubiquinol-8 [cytosol] => H2O [cytosol] + Nitrite [cytosol] + Ubiquinone-8 [cytosol] + 2 H+ [extracellular space] | several | - | - | -
Nitrate reductase (Ubiquinol-8) (periplasm) | 2 H+ [cytosol] + Nitrate [cytosol] + Ubiquinol-8 [cytosol] => H2O [cytosol] + Nitrite [cytosol] + Ubiquinone-8 [cytosol] + 2 H+ [periplasm] | several | - | - | -
QRr | H+ + NADPH + Ubiquinone => NADP+ + Ubiquinol | cytosol | - | WP_092554141.1 | -
Thioredoxin reductase (NADPH) | H+ + NADPH + Oxidized thioredoxin => NADP+ + Reduced thioredoxin | cytosol | 1.8.1.9 | WP_092548884.1 or WP_092550353.1 or WP_092550641.1 or WP_092552272.1 | -
CYO1a | 2 H+ [cytosol] + 2 Ferricytochrome c [cytosol] + Ubiquinol [cytosol] => 2 H+ [extracellular space] + 2 Ferrocytochrome c C42H53FeN8O6S2 [cytosol] + Ubiquinone [cytosol] | several | - | WP_092552290.1 and WP_092552293.1 and WP_092552296.1 | -
CYO1b | 0.5 O2 + 2 Ferrocytochrome c C42H53FeN8O6S2 => H2O + 2 Ferricytochrome c | cytosol | - | - | -

Genes: WP_092552290.1, WP_092552293.1, WP_092552296.1, WP_092551765.1, WP_092550092.1, WP_092549998.1, WP_092555973.1, WP_092551130.1, WP_092554695.1, WP_092557573.1, WP_092557494.1, WP_092557496.1, WP_092557498.1, WP_092556449.1, WP_092554141.1, WP_092548884.1, WP_092550353.1, WP_092550641.1, WP_092552272.1